Pathway: Glycerolipid metabolism - Verminephrobacter eiseniae
KEGG pathway vei00561
Organism: Verminephrobacter eiseniae (Prokaryotes > Bacteria > Betaproteobacteria > Verminephrobacter)
Derived from the reference map by orthology, which does not show that the pathway is active here.
Class: Metabolism > Lipid metabolism

Reactions:
* 1-Acyl-sn-glycerol 3-phosphate => Phosphatidate. Phosphatidate + CoA <=> 1-Acyl-sn-glycerol 3-phosphate + Acyl-CoA (R02241, EC 2.3.1.51). Catalysed by 1-acyl-sn-glycerol-3-phosphate acyltransferase: Veis_1512, Veis_2165.
* Glycerol => sn-Glycerol 3-phosphate. ATP + Glycerol <=> ADP + sn-Glycerol 3-phosphate (R00847, EC 2.7.1.30). Catalysed by glycerol kinase: Veis_1680, Veis_2324.
* Acyl phosphate + sn-Glycerol 3-phosphate => 1-Acyl-sn-glycerol 3-phosphate. Acyl phosphate + sn-Glycerol 3-phosphate <=> 1-Acyl-sn-glycerol 3-phosphate + Orthophosphate (R12241, EC 2.3.1.275). Catalysed by acyl phosphate:glycerol-3-phosphate acyltransferase: Veis_3467.
* 1,2-Diacyl-sn-glycerol => Phosphatidate. ATP + 1,2-Diacyl-sn-glycerol <=> ADP + Phosphatidate (R02240, EC 2.7.1.107). Catalysed by diacylglycerol kinase (ATP): Veis_1740.
* Glycerol <=> Glycerone. Glycerol + NAD+ <=> Glycerone + NADH + H+ (R01034, EC 1.1.1.6). Catalysed by glycerol dehydrogenase: Veis_0902, Veis_1883.
* D-Glyceraldehyde <=> D-Glycerate. D-Glyceraldehyde + NAD+ + H2O <=> D-Glycerate + NADH + H+ (R01752, EC 1.2.1.3). Catalysed by aldehyde dehydrogenase (NAD+): Veis_2689, Veis_3004, Veis_3509, Veis_4500.
* D-Glycerate => 2-Phospho-D-glycerate. D-Glycerate + ATP <=> 2-Phospho-D-glycerate + ADP (R08572, EC 2.7.1.165). Catalysed by glycerate 2-kinase: Veis_0928.
* Acyl-[acyl-carrier protein] => Acyl phosphate. Acyl-[acyl-carrier protein] + Orthophosphate <=> Acyl phosphate + Acyl-carrier protein (R12240, EC 2.3.1.274). Catalysed by phosphate acyltransferase: Veis_3253.

Compounds on the reference map, across all species:
UDP-glucose; Acyl-CoA; sn-Glycerol 3-phosphate; D-Glucose 1-phosphate; Glycerone phosphate; Glycerol; Fatty acid; Acyl-[acyl-carrier protein]; Glycerone; 3-Phospho-D-glycerate; D-Glycerate; Phosphatidate; Triacylglycerol; D-Glyceraldehyde; 2-Phospho-D-glycerate; 1,2-Diacyl-sn-glycerol; 1-Acyl-sn-glycerol 3-phosphate; 3-Hydroxypropanal; 1-Acylglycerol; Acyl phosphate; Propane-1,3-diol; 1,2-Diacyl-3-beta-D-galactosyl-sn-glycerol; 3-D-Glucosyl-1,2-diacylglycerol; 2-Acyl-3-O-(beta-D-galactosyl)-sn-glycerol; 1,2-Diacyl-3-[3-(alpha-D-N-acetylneuraminyl)-beta-D-galactosyl]-sn-glycerol; 3-beta-D-Galactosyl-sn-glycerol; Digalactosyl-diacylglycerol; Acyl1-monogalactosyl-diacylglycerol; Diglucosyldiacylglycerol; Glycerophosphoglycoglycerolipid; Lipoteichoic acid; 1,2-Diacyl-3-alpha-D-glucosyl-sn-glycerol; alpha-Kojibiosyldiacylglycerol; UDP-6-sulfoquinovose; Sulfoquinovosyldiacylglycerol; Glycerophosphoglycoglycerolipid; Lipoteichoic acid; 1,2-Diacyl-3-O-[beta-D-galactosyl-(1->6)-beta-D-galactosyl]-sn-glycerol

Related pathways:
* Glycolysis / Gluconeogenesis; Fatty acid degradation; Glycerophospholipid metabolism
